A KEGG organism pathway
Organism: Halobaculum magnesiiphilum (Prokaryotes > Archaea > Methanobacteriota > Halobaculum)
The steps and any description are KEGG's general ones. This genome's genes are matched to them by orthology.

Reaction sequence 1 (genes listed for only part of it)
(1) D-Mannose => D-Mannose 6-phosphate. Reaction R01326. No gene is listed for this step.
(2) D-Mannose 6-phosphate <=> D-Mannose 1-phosphate (R01818, EC 5.4.2.8). Catalysed by phosphomannomutase / phosphoglucomutase: glmM (K6T50_09255).
(3) D-Mannose 1-phosphate => GDP-mannose. GTP + D-Mannose 1-phosphate <=> Diphosphate + GDP-mannose (R00885, EC 2.7.7.13). Catalysed by mannose-1-phosphate guanylyltransferase: K6T50_09805.

Further reactions
- D-Fructose => D-Fructose 6-phosphate. ATP + D-Fructose <=> ADP + D-Fructose 6-phosphate (R00760, EC 2.7.1.4). Catalysed by fructokinase: K6T50_05870.
- D-Fructose 1,6-bisphosphate => D-Fructose 6-phosphate. D-Fructose 1,6-bisphosphate + H2O <=> D-Fructose 6-phosphate + Orthophosphate (R00762, EC 3.1.3.11). Catalysed by fructose-1,6-bisphosphatase I: K6T50_02795.
- D-Fructose 1,6-bisphosphate <=> D-Glyceraldehyde 3-phosphate. D-Fructose 1,6-bisphosphate <=> Glycerone phosphate + D-Glyceraldehyde 3-phosphate (R01068, EC 4.1.2.13). Catalysed by fructose-bisphosphate aldolase, class I: K6T50_02790; fructose-bisphosphate aldolase / 2-amino-3,7-dideoxy-D-threo-hept-6-ulosonate synthase: K6T50_14120.
- D-Glyceraldehyde 3-phosphate <=> Glycerone phosphate (R01015, EC 5.3.1.1). Catalysed by triosephosphate isomerase (TIM): tpiA (K6T50_03130).
- D-Fructose 1-phosphate <=> Glycerone phosphate + D-Glyceraldehyde (R02568, EC 4.1.2.13). Catalysed by fructose-bisphosphate aldolase, class I: K6T50_02790; fructose-bisphosphate aldolase / 2-amino-3,7-dideoxy-D-threo-hept-6-ulosonate synthase: K6T50_14120.
- L-Rhamnulose => L-Rhamnulose 1-phosphate. ATP + L-Rhamnulose <=> ADP + L-Rhamnulose 1-phosphate (R03014, EC 2.7.1.5). Catalysed by rhamnulokinase: K6T50_03975.
- D-Sorbitol <=> D-Fructose. D-Sorbitol + NAD+ <=> D-Fructose + NADH + H+ (R00875, EC 1.1.1.14). Catalysed by L-iditol 2-dehydrogenase: K6T50_03985.
- Mannitol <=> D-Fructose. Mannitol + NAD+ <=> D-Fructose + NADH + H+ (R00868, EC 1.1.1.67). Catalysed by mannitol 2-dehydrogenase: K6T50_03945.

The pathway described above: Fructose and mannose metabolism - Halobaculum magnesiiphilum
KEGG pathway hmp00051
Class: Metabolism > Carbohydrate metabolism
